Organism: Blautia hansenii DSM 20583, genome GCF_002222595.2 (Clostridia); 11 of 11 orthologous groups of one pathway present.

- MurA, UDP-N-acetylglucosamine enolpyruvyl transferase (COG0766; EC 2.5.1.7): CGC63_RS00640 (WP_003023146.1, 430 aa), CGC63_RS05365 (WP_004222900.1, 418 aa)
- MurB, UDP-N-acetylmuramate dehydrogenase (COG0812; 1.3.1.98): CGC63_RS12830 (WP_003022833.1, 304 aa)
- MurC, UDP-N-acetylmuramate-alanine ligase (COG0773; EC 6.3.2.8): CGC63_RS14195 (WP_009246871.1, 459 aa)
- MurD, UDP-N-acetylmuramoylalanine-D-glutamate ligase (COG0771; EC 6.3.2.9): CGC63_RS05355 (WP_004222907.1, 457 aa)
- MurE, UDP-N-acetylmuramyl tripeptide synthase (COG0769; EC 6.3.2.13): CGC63_RS10965 (WP_242648449.1, 490 aa), CGC63_RS13185 (WP_003023014.1, 445 aa)
- MurF, UDP-N-acetylmuramyl pentapeptide synthase (COG0770; EC 6.3.2.10): CGC63_RS01740 (WP_004221540.1, 454 aa)
- Rfe, UDP-N-acetylmuramyl pentapeptide phosphotransferase/UDP-N-acetylglucosamine-1-phosphate transferase (COG0472; EC 2.7.8.13): CGC63_RS05350 (WP_004222910.1, 319 aa)
- MurG, UDP-N-acetylglucosamine:LPS N-acetylglucosamine transferase (COG0707; EC 2.4.1.227): CGC63_RS00440 (WP_040351251.1, 149 aa), CGC63_RS11480 (WP_003019533.1, 372 aa), CGC63_RS13670 (WP_004220384.1, 357 aa)
- MurI, Glutamate racemase (COG0796; EC 5.1.1.3): CGC63_RS01790 (WP_004221513.1, 273 aa)
- DdlA, D-alanine-D-alanine ligase (COG1181; EC 6.3.2.4): CGC63_RS01735 (WP_004221543.1, 343 aa)
- Alr, Alanine racemase (COG0787; EC 5.1.1.1): CGC63_RS07510 (WP_004221711.1, 382 aa)

Pathway or system: Mureine biosynthesis.
